Lipid metabolism > fatty acid biosynthesis > acetyl-CoA generation > plastidial pyruvate dehydrogenase complex > dihydrolipoamide dehydrogenase component E3
Physcomitrium patens, MapMan bin assignment (PLAZA 5.0)

Identifier: 5.1.2.2.3
Parent bin: Lipid metabolism > fatty acid biosynthesis > acetyl-CoA generation > plastidial pyruvate dehydrogenase complex

Genes assigned to this bin (3):
- LOC112285656 (dihydrolipoyl dehydrogenase 2, chloroplastic)
- LOC112279495 (dihydrolipoyl dehydrogenase 2, chloroplastic)
- LOC112290022 (dihydrolipoyl dehydrogenase 2, chloroplastic)
